MapMan bin: Cell cycle organisation > organelle division > mitochondrion and peroxisome division > PEX11-repression factor (FHA3)
Species: Micromonas commoda
Database: MapMan bin assignment (PLAZA 5.0)
Identifier: 13.6.2.6
Parent bin: Cell cycle organisation > organelle division > mitochondrion and peroxisome division

Genes assigned to this bin (1):
- MCO13G463
